L-threonine biosynthesis in Idiomarina aquatica

Class: Amino-acid biosynthesis. Proteins placed by automatic annotation (unreviewed entries).

Sub-pathway: L-threonine from L-aspartate
Step 1 of 5: aspartate kinase (EC 2.7.2.4). Genes: DEU29_10532 (A0A4R6PJE0)
  L-aspartate + ATP = 4-phospho-L-aspartate + ADP [RHEA:23776]
Step 1 of 5: aspartate kinase (EC 2.7.2.4); homoserine dehydrogenase (EC 1.1.1.3). Genes: DEU29_11128 (A0A4R6P2Z0), DEU29_11067 (A0A4R6P399)
  L-aspartate + ATP = 4-phospho-L-aspartate + ADP [RHEA:23776]
  L-homoserine + NAD(+) = L-aspartate 4-semialdehyde + NADH + H(+) [RHEA:15757]
  L-homoserine + NADP(+) = L-aspartate 4-semialdehyde + NADPH + H(+) [RHEA:15761]
Step 2 of 5: aspartate-semialdehyde dehydrogenase (EC 1.2.1.11). Genes: asd (DEU29_10449, A0A4R6PPV1)
  L-aspartate 4-semialdehyde + phosphate + NADP(+) = 4-phospho-L-aspartate + NADPH + H(+) [RHEA:24284]
Step 4 of 5: homoserine kinase (EC 2.7.1.39). Genes: thrB (DEU29_11066, A0A4R6P3R4)
  L-homoserine + ATP = O-phospho-L-homoserine + ADP + H(+) [RHEA:13985]
Step 5 of 5: threonine synthase (EC 4.2.3.1). Genes: DEU29_11065 (A0A4R6P4L1)
  O-phospho-L-homoserine + H2O = L-threonine + phosphate [RHEA:10840]
